Organism: Pandion haliaetus. Proteins placed by automatic annotation (unreviewed entries).

Member: 4-hydroxybenzoate polyprenyltransferase (EC 2.5.1.39). Genes: Ubiad1 (PANHAL_R12166, A0A7L2W824)
  menadiol + (2E,6E,10E)-geranylgeranyl diphosphate = menaquinol-4 + diphosphate [RHEA:74083]
  all-trans-decaprenyl diphosphate + 4-hydroxybenzoate = 4-hydroxy-3-(all-trans-decaprenyl)benzoate + diphosphate [RHEA:44564]

Pathway: menaquinone biosynthesis (quinol/quinone metabolism) in Pandion haliaetus.
